Glycerol degradation via glycerol kinase pathway in Streptomyces paradoxus

Class: Polyol metabolism. Proteins placed by automatic annotation (unreviewed entries).

Sub-pathway: sn-glycerol 3-phosphate from glycerol
Step 1 of 1: glycerol kinase (EC 2.7.1.30). Genes: glpK (HNR57_004441, A0A7W9TDB0), glpK (HNR57_004144, A0A7W9TEZ7)
  glycerol + ATP = sn-glycerol 3-phosphate + ADP + H(+) [RHEA:21644]
